Organism: Modestobacter italicus. Proteins placed by automatic annotation (unreviewed entries).

Sub-pathway: L-tryptophan from chorismate
Step 1 of 5: anthranilate synthase (EC 4.1.3.27). Genes: trpE (MODMU_3409, I4EZK8)
  chorismate + L-glutamine = anthranilate + pyruvate + L-glutamate + H(+) [RHEA:21732]
Step 2 of 5: anthranilate phosphoribosyltransferase (EC 2.4.2.18). Genes: trpD (MODMU_3527, I4EZX6)
  N-(5-phospho-beta-D-ribosyl)anthranilate + diphosphate = 5-phospho-alpha-D-ribose 1-diphosphate + anthranilate [RHEA:11768]
Step 4 of 5: indole-3-glycerol-phosphate synthase (EC 4.1.1.48). Genes: trpC (MODMU_3407, I4EZK6)
  1-(2-carboxyphenylamino)-1-deoxy-D-ribulose 5-phosphate + H(+) = (1S,2R)-1-C-(indol-3-yl)glycerol 3-phosphate + CO2 + H2O [RHEA:23476]
Step 5 of 5: tryptophan synthase (EC 4.2.1.20). Genes: trpA (MODMU_3405, I4EZK4), trpB (MODMU_3406, I4EZK5)
  (1S,2R)-1-C-(indol-3-yl)glycerol 3-phosphate + L-serine = D-glyceraldehyde 3-phosphate + L-tryptophan + H2O [RHEA:10532]

Pathway: L-tryptophan biosynthesis (amino-acid biosynthesis) in Modestobacter italicus.
